Sterol biosynthesis in Gossypium klotzschianum

Class: Steroid biosynthesis. Proteins placed by automatic annotation (unreviewed entries).

Member: 24-methylenesterol C-methyltransferase (EC 2.1.1.143). Genes: Goklo_011184 (A0A7J8V8A3), Goklo_011753 (A0A7J8VAR4)
  24-methylidenelophenol + S-adenosyl-L-methionine = (Z)-24-ethylidenelophenol + S-adenosyl-L-homocysteine + H(+) [RHEA:21044]
